Pathway: Fatty acid degradation - Bacillus smithii
KEGG pathway bsm00071
Organism: Bacillus smithii (Prokaryotes > Bacteria > Bacilli > Bacillus)
The steps and any description are KEGG's general ones. This genome's genes are matched to them by orthology.
Class: Metabolism > Lipid metabolism

beta-Oxidation (module M00087, partly present):
1. Palmitoyl-CoA => trans-Hexadec-2-enoyl-CoA. Palmitoyl-CoA + FAD <=> trans-Hexadec-2-enoyl-CoA + FADH2 (R01279, EC 1.3.8.7). Catalysed by acyl-CoA dehydrogenase: BSM4216_1651.
2. trans-Hexadec-2-enoyl-CoA <=> (S)-3-Hydroxyhexadecanoyl-CoA. (S)-3-Hydroxyhexadecanoyl-CoA <=> trans-Hexadec-2-enoyl-CoA + H2O (R04738, EC 4.2.1.17). Catalysed by enoyl-CoA hydratase: BSM4216_2814.
3. (S)-3-Hydroxyhexadecanoyl-CoA <=> 3-Oxopalmitoyl-CoA. Reaction R04737. No gene is listed for this step.
4. 3-Oxopalmitoyl-CoA <=> Tetradecanoyl-CoA + Acetyl-CoA. Tetradecanoyl-CoA + Acetyl-CoA <=> CoA + 3-Oxopalmitoyl-CoA (R03991, EC 2.3.1.16). Catalysed by acetyl-CoA acyltransferase: BSM4216_3124.
5. Tetradecanoyl-CoA => trans-Tetradec-2-enoyl-CoA. Tetradecanoyl-CoA + FAD <=> trans-Tetradec-2-enoyl-CoA + FADH2 (R03990, EC 1.3.8.7). Catalysed by acyl-CoA dehydrogenase: BSM4216_1651.
6. trans-Tetradec-2-enoyl-CoA <=> (S)-3-Hydroxytetradecanoyl-CoA. (S)-3-Hydroxytetradecanoyl-CoA <=> trans-Tetradec-2-enoyl-CoA + H2O (R04740, EC 4.2.1.17). Catalysed by enoyl-CoA hydratase: BSM4216_2814.
7. (S)-3-Hydroxytetradecanoyl-CoA <=> 3-Oxotetradecanoyl-CoA. Reaction R04739. No gene is listed for this step.
8. 3-Oxotetradecanoyl-CoA <=> Lauroyl-CoA + Acetyl-CoA. Lauroyl-CoA + Acetyl-CoA <=> CoA + 3-Oxotetradecanoyl-CoA (R03858, EC 2.3.1.16). Catalysed by acetyl-CoA acyltransferase: BSM4216_3124.
9. Lauroyl-CoA => 2-trans-Dodecenoyl-CoA. Lauroyl-CoA + FAD <=> 2-trans-Dodecenoyl-CoA + FADH2 (R03857, EC 1.3.8.7). Catalysed by acyl-CoA dehydrogenase: BSM4216_1651.
10. 2-trans-Dodecenoyl-CoA <=> (S)-3-Hydroxydodecanoyl-CoA. (S)-3-Hydroxydodecanoyl-CoA <=> 2-trans-Dodecenoyl-CoA + H2O (R04170, EC 4.2.1.17). Catalysed by enoyl-CoA hydratase: BSM4216_2814.
11. (S)-3-Hydroxydodecanoyl-CoA <=> 3-Oxododecanoyl-CoA. Reaction R04741. No gene is listed for this step.
12. 3-Oxododecanoyl-CoA <=> Decanoyl-CoA + Acetyl-CoA. Decanoyl-CoA + Acetyl-CoA <=> CoA + 3-Oxododecanoyl-CoA (R04742, EC 2.3.1.16). Catalysed by acetyl-CoA acyltransferase: BSM4216_3124.
13. Decanoyl-CoA => trans-Dec-2-enoyl-CoA. Decanoyl-CoA + FAD <=> trans-Dec-2-enoyl-CoA + FADH2 (R04754, EC 1.3.8.7). Catalysed by acyl-CoA dehydrogenase: BSM4216_1651.
14. trans-Dec-2-enoyl-CoA <=> (S)-Hydroxydecanoyl-CoA. (S)-Hydroxydecanoyl-CoA <=> trans-Dec-2-enoyl-CoA + H2O (R04744, EC 4.2.1.17). Catalysed by enoyl-CoA hydratase: BSM4216_2814.
15. (S)-Hydroxydecanoyl-CoA <=> 3-Oxodecanoyl-CoA. Reaction R04743. No gene is listed for this step.
16. 3-Oxodecanoyl-CoA <=> Octanoyl-CoA + Acetyl-CoA. Octanoyl-CoA + Acetyl-CoA <=> CoA + 3-Oxodecanoyl-CoA (R03778, EC 2.3.1.16). Catalysed by acetyl-CoA acyltransferase: BSM4216_3124.
17. Octanoyl-CoA => trans-Oct-2-enoyl-CoA. Octanoyl-CoA + FAD <=> trans-Oct-2-enoyl-CoA + FADH2 (R03777, EC 1.3.8.7). Catalysed by acyl-CoA dehydrogenase: BSM4216_1651.
18. trans-Oct-2-enoyl-CoA <=> (S)-3-Hydroxyoctanoyl-CoA. (S)-3-Hydroxyoctanoyl-CoA <=> trans-Oct-2-enoyl-CoA + H2O (R04746, EC 4.2.1.17). Catalysed by enoyl-CoA hydratase: BSM4216_2814.
19. (S)-3-Hydroxyoctanoyl-CoA <=> 3-Oxooctanoyl-CoA. Reaction R04745. No gene is listed for this step.
20. 3-Oxooctanoyl-CoA <=> Hexanoyl-CoA + Acetyl-CoA. Hexanoyl-CoA + Acetyl-CoA <=> CoA + 3-Oxooctanoyl-CoA (R04747, EC 2.3.1.16). Catalysed by acetyl-CoA acyltransferase: BSM4216_3124.
21. Hexanoyl-CoA => trans-Hex-2-enoyl-CoA. Hexanoyl-CoA + FAD <=> trans-Hex-2-enoyl-CoA + FADH2 (R04751, EC 1.3.8.1, 1.3.8.7). Catalysed by butyryl-CoA dehydrogenase: BSM4216_3703; acyl-CoA dehydrogenase: BSM4216_1651.
22. trans-Hex-2-enoyl-CoA <=> (S)-Hydroxyhexanoyl-CoA. Reaction R04749. No gene is listed for this step.
23. (S)-Hydroxyhexanoyl-CoA <=> 3-Oxohexanoyl-CoA. Reaction R04748. No gene is listed for this step.
24. 3-Oxohexanoyl-CoA <=> Butanoyl-CoA + Acetyl-CoA. Acetyl-CoA + Butanoyl-CoA <=> CoA + 3-Oxohexanoyl-CoA (R01177, EC 2.3.1.16, 2.3.1.9). Catalysed by acetyl-CoA C-acetyltransferase: BSM4216_0389, BSM4216_2113, BSM4216_3706; acetyl-CoA acyltransferase: BSM4216_3124.
25. Butanoyl-CoA => Crotonoyl-CoA. Butanoyl-CoA + FAD <=> FADH2 + Crotonoyl-CoA (R01175, EC 1.3.8.1, 1.3.8.7). Catalysed by butyryl-CoA dehydrogenase: BSM4216_3703; acyl-CoA dehydrogenase: BSM4216_1651.
26. Crotonoyl-CoA <=> (S)-3-Hydroxybutanoyl-CoA. (S)-3-Hydroxybutanoyl-CoA <=> Crotonoyl-CoA + H2O (R03026, EC 4.2.1.17). Catalysed by enoyl-CoA hydratase: BSM4216_2814.
27. (S)-3-Hydroxybutanoyl-CoA <=> Acetoacetyl-CoA. Reaction R01975. No gene is listed for this step.
28. Acetoacetyl-CoA <=> Acetyl-CoA. 2 Acetyl-CoA <=> CoA + Acetoacetyl-CoA (R00238, EC 2.3.1.16, 2.3.1.9). Catalysed by acetyl-CoA C-acetyltransferase: BSM4216_0389, BSM4216_2113, BSM4216_3706; acetyl-CoA acyltransferase: BSM4216_3124.

Further reactions:
* Hexadecanoic acid <=> Palmitoyl-CoA. ATP + Hexadecanoic acid + CoA <=> AMP + Palmitoyl-CoA + Diphosphate (R01280, EC 6.2.1.3). Catalysed by long-chain-fatty-acid---CoA ligase: BSM4216_1653, BSM4216_2816.
* Primary alcohol <=> Aldehyde. Primary alcohol + NAD+ <=> Aldehyde + NADH + H+ (R00623, EC 1.1.1.1). Catalysed by alcohol dehydrogenase, propanol-preferring: BSM4216_0410, BSM4216_0631, BSM4216_1809.
* Aldehyde <=> Fatty acid. Aldehyde + NAD+ + H2O <=> Fatty acid + NADH + H+ (R00631, EC 1.2.1.3). Catalysed by aldehyde dehydrogenase (NAD+): BSM4216_1665.

Modules complete in this genome:
* beta-Oxidation, acyl-CoA synthesis (M00086)
